One subsystem of AGORA2 Bifidobacterium longum ERR2221409, a genome-scale metabolic model of Bifidobacterium longum ERR2221409, version 2.01: 15 reactions.

1. Cobinamide adenyltransferase, EC 2.5.1.17
   ATP + Cobinamide + H+ ⇌ Adenosyl cobinamide + triphosphate(5-)  (cytosol)

2. Adenosyl cobinamide kinase, EC 2.7.1.156
   Adenosyl cobinamide + ATP → Adenosyl cobinamide phosphate + ADP + H+  (cytosol)

3. Adenosyl cobinamide phosphate guanyltransferase, EC 2.7.1.156
   Adenosyl cobinamide phosphate + GTP + H+ → Adenosine-GDP-cobinamide + Diphosphate  (cytosol)

4. Adenosylcobalamin 5-phosphate synthase, EC 3.1.3.73
   Adenosine-GDP-cobinamide + N1-(alpha-D-ribosyl)-5,6-dimethylbenzimidazole → Adenosylcobalamin + GMP + H+  (cytosol)

5. cob(I)alamin adenosyltransferase, EC 2.5.1.17
   ATP + Cob(I)alamin + H+ ⇌ Adenosylcobalamin + triphosphate(5-)  (cytosol)

6. precorrin-4 C11-methyltransferase, EC 2.1.1.133
   S-Adenosyl-L-methionine + cobalt-precorrin 4 → S-Adenosyl-L-homocysteine + cobalt-precorrin 5 + H+  (cytosol)

7. precorrin-5 C1-methyltransferase, EC 2.1.1.-
   S-Adenosyl-L-methionine + cobalt-precorrin 5 + H2O → Acetaldehyde + S-Adenosyl-L-homocysteine + cobalt-precorrin 6 + H+  (cytosol)

8. Oxygen Independent coproporphyrinogen-III oxidase, EC 1.3.99.22
   2 S-Adenosyl-L-methionine + Coproporphyrinogen III → 2 CO2 + 2 5-Deoxyadenosine + 2 L-methionine + Protoporphyrinogen IX  (cytosol)

9. protoporphyrinogen oxidase (anaerobic), EC 1.3.3.4
   3 Fumarate + Protoporphyrinogen IX → Protoporphyrin + 3 Succinate  (cytosol)

10. cob(II)yrinic acid a,c-diamide reductase, EC 1.16.8.1
   2 Cob(II)yrinate a,c diamide + NADH → 2 Cob(I)yrinate a,c diamide + H+ + NAD+  (cytosol)

11. L threonine kinase, EC 2.7.1.177
   ATP + L-threonine → ADP + H+ + L-Threonine O-3-phosphate  (cytosol)

12. alpha-ribazole 5-phosphate phosphatase, EC 3.1.3.-
   N1-(5-Phospho-alpha-D-ribosyl)-5,6-dimethylbenzimidazole + H2O → phosphate + N1-(alpha-D-ribosyl)-5,6-dimethylbenzimidazole  (cytosol)

13. uroporphyrinogen methyltransferase, EC 2.1.1.107
   2 S-Adenosyl-L-methionine + Uroporphyrinogen III → 2 S-Adenosyl-L-homocysteine + dihydrosirohydrochlorin + H+  (cytosol)

14. sirohydrochlorin dehydrogenase (NAD), EC 1.3.1.76, 2.1.1.107
   dihydrosirohydrochlorin + NAD+ → H+ + NADH + sirohydrochlorin  (cytosol)

15. sirohydrochlorin ferrochelatase, EC 2.1.1.107, 1.3.1.76, 4.99.1.4
   Fe2+ + sirohydrochlorin → 3 H+ + Siroheme  (cytosol)

Subsystem: Vitamin B12 metabolism